A KEGG organism pathway
Organism: Prevotella fusca (Prokaryotes > Bacteria > Bacteroidota > Prevotella)
Derived from the reference map by orthology, which does not show that the pathway is active here.

Genes:
  ADJ77_06215: D-alanyl-D-alanine dipeptidase [K08641; EC 3.4.13.22]
  ADJ77_00285: D-alanine--D-alanine ligase [K01921; EC 6.3.2.4]
  ADJ77_12990: UDP-N-acetylmuramoyl-tripeptide--D-alanyl-D-alanine ligase [K01798; EC 5.1.1.1, 6.3.2.10]
  ADJ77_00080: UDP-N-acetylmuramoyl-tripeptide--D-alanyl-D-alanine ligase [K01929; EC 6.3.2.10]
  ADJ77_05325: phospho-N-acetylmuramoyl-pentapeptide-transferase [K01000; EC 2.7.8.13]
  ADJ77_05340: UDP-diphospho-muramoylpentapeptide beta-N-acetylglucosaminyltransferase [K02563; EC 2.4.1.227]

The pathway described above: Vancomycin resistance - Prevotella fusca
KEGG pathway pfus01502
Class: Human Diseases > Drug resistance: antimicrobial
